A KEGG organism pathway
Organism: Mycobacterium noviomagense (Prokaryotes > Bacteria > Actinomycetota > Mycobacterium)
Genes are placed on KEGG's reference pathway by orthology. The organism may not use every step.
Only part of this genome's gene assignments is listed here.

Reaction sequence 1 (genes listed for only part of it)
1) L-Aspartate => 4-Phospho-L-aspartate. ATP + L-Aspartate <=> ADP + 4-Phospho-L-aspartate (R00480, EC 2.7.2.4). Catalysed by aspartate kinase: ask (MNVI_14120).
2) 4-Phospho-L-aspartate => L-Aspartate 4-semialdehyde. L-Aspartate 4-semialdehyde + Orthophosphate + NADP+ <=> 4-Phospho-L-aspartate + NADPH + H+ (R02291, EC 1.2.1.11). Catalysed by aspartate-semialdehyde dehydrogenase: asd (MNVI_14110).
3) L-Aspartate 4-semialdehyde => (2S,4S)-4-Hydroxy-2,3,4,5-tetrahydrodipicolinate. Reaction R10147.
4) (2S,4S)-4-Hydroxy-2,3,4,5-tetrahydrodipicolinate => 2,3,4,5-Tetrahydrodipicolinate. 2,3,4,5-Tetrahydrodipicolinate + NAD+ + H2O <=> (2S,4S)-4-Hydroxy-2,3,4,5-tetrahydrodipicolinate + NADH + H+ (R04198, EC 1.17.1.8). Catalysed by 4-hydroxy-tetrahydrodipicolinate reductase: dapB_2 (MNVI_10870), MNVI_11340, dapB_4 (MNVI_33420). Alternatively: 2,3,4,5-Tetrahydrodipicolinate + NADP+ + H2O <=> (2S,4S)-4-Hydroxy-2,3,4,5-tetrahydrodipicolinate + NADPH + H+ (R04199, EC 1.17.1.8). Catalysed by 4-hydroxy-tetrahydrodipicolinate reductase: dapB_2, MNVI_11340, dapB_4.
5) 2,3,4,5-Tetrahydrodipicolinate => N-Succinyl-2-L-amino-6-oxoheptanedioate. Succinyl-CoA + 2,3,4,5-Tetrahydrodipicolinate + H2O <=> CoA + N-Succinyl-2-L-amino-6-oxoheptanedioate (R04365, EC 2.3.1.117). Catalysed by 2,3,4,5-tetrahydropyridine-2,6-dicarboxylate N-succinyltransferase: dapD (MNVI_05030).
6) N-Succinyl-2-L-amino-6-oxoheptanedioate <=> N-Succinyl-LL-2,6-diaminoheptanedioate. N-Succinyl-LL-2,6-diaminoheptanedioate + 2-Oxoglutarate <=> N-Succinyl-2-L-amino-6-oxoheptanedioate + L-Glutamate (R04475, EC 2.6.1.17). Catalysed by acetylornithine/N-succinyldiaminopimelate aminotransferase: argD (MNVI_39310); N-succinyldiaminopimelate aminotransferase: MNVI_08970, MNVI_45700.
7) N-Succinyl-LL-2,6-diaminoheptanedioate => LL-2,6-Diaminoheptanedioate. N-Succinyl-LL-2,6-diaminoheptanedioate + H2O <=> Succinate + LL-2,6-Diaminoheptanedioate (R02734, EC 3.5.1.18). Catalysed by succinyl-diaminopimelate desuccinylase: dapE (MNVI_05020).
8) LL-2,6-Diaminoheptanedioate <=> meso-2,6-Diaminoheptanedioate (R02735, EC 5.1.1.7). Catalysed by diaminopimelate epimerase: dapF (MNVI_34050).
9) meso-2,6-Diaminoheptanedioate => L-Lysine. meso-2,6-Diaminoheptanedioate <=> L-Lysine + CO2 (R00451, EC 4.1.1.20). Catalysed by diaminopimelate decarboxylase: lysA_1 (MNVI_03960), lysA_2 (MNVI_06880).

Further reactions
* meso-2,6-Diaminoheptanedioate => UDP-N-acetylmuramoyl-L-alanyl-gamma-D-glutamyl-meso-2,6-diaminopimelate. ATP + UDP-N-acetylmuramoyl-L-alanyl-D-glutamate + meso-2,6-Diaminoheptanedioate <=> ADP + Orthophosphate + UDP-N-acetylmuramoyl-L-alanyl-gamma-D-glutamyl-meso-2,6-diaminopimelate (R02788, EC 6.3.2.13). Catalysed by UDP-N-acetylmuramoyl-L-alanyl-D-glutamate--2,6-diaminopimelate ligase: murE (MNVI_43870).
* UDP-N-acetylmuramoyl-L-alanyl-gamma-D-glutamyl-meso-2,6-diaminopimelate => UDP-N-acetylmuramoyl-L-alanyl-D-glutamyl-6-carboxy-L-lysyl-D-alanyl-D-alanine. ATP + UDP-N-acetylmuramoyl-L-alanyl-gamma-D-glutamyl-meso-2,6-diaminopimelate + D-Alanyl-D-alanine <=> ADP + Orthophosphate + UDP-N-acetylmuramoyl-L-alanyl-D-glutamyl-6-carboxy-L-lysyl-D-alanyl-D-alanine (R04617, EC 6.3.2.10). Catalysed by UDP-N-acetylmuramoyl-tripeptide--D-alanyl-D-alanine ligase: murF (MNVI_43860).
* L-Homoserine <=> L-Aspartate 4-semialdehyde. L-Homoserine + NAD+ <=> L-Aspartate 4-semialdehyde + NADH + H+ (R01773, EC 1.1.1.3). Catalysed by homoserine dehydrogenase: hom (MNVI_03950).
* L-Homoserine <=> L-Aspartate 4-semialdehyde. L-Homoserine + NADP+ <=> L-Aspartate 4-semialdehyde + NADPH + H+ (R01775, EC 1.1.1.3). Catalysed by homoserine dehydrogenase: hom.

This pathway is Lysine biosynthesis - Mycobacterium noviomagense.
KEGG pathway mnv00300
Class: Metabolism > Amino acid metabolism

Modules complete in this genome
* Lysine biosynthesis, succinyl-DAP pathway, aspartate => lysine (M00016)
